Organism: Sphingomonas hengshuiensis. Proteins placed by automatic annotation (unreviewed entries).

Sub-pathway: L-tryptophan from chorismate
Step 1 of 5: anthranilate synthase (EC 4.1.3.27). Genes: trpE (TS85_09830, A0A7U4J856)
  chorismate + L-glutamine = anthranilate + pyruvate + L-glutamate + H(+) [RHEA:21732]
Step 2 of 5: anthranilate phosphoribosyltransferase (EC 2.4.2.18). Genes: trpD (TS85_09845, A0A7U4J858)
  N-(5-phospho-beta-D-ribosyl)anthranilate + diphosphate = 5-phospho-alpha-D-ribose 1-diphosphate + anthranilate [RHEA:11768]
Step 3 of 5: phosphoribosylanthranilate isomerase (EC 5.3.1.24). Genes: trpF (TS85_06935, A0A7U5HVF9)
  N-(5-phospho-beta-D-ribosyl)anthranilate = 1-(2-carboxyphenylamino)-1-deoxy-D-ribulose 5-phosphate [RHEA:21540]
Step 4 of 5: indole-3-glycerol-phosphate synthase (EC 4.1.1.48). Genes: trpC (TS85_09850, A0A7U4J8C6)
  1-(2-carboxyphenylamino)-1-deoxy-D-ribulose 5-phosphate + H(+) = (1S,2R)-1-C-(indol-3-yl)glycerol 3-phosphate + CO2 + H2O [RHEA:23476]
Step 5 of 5: tryptophan synthase (EC 4.2.1.20). Genes: trpB (TS85_06930, A0A7U4J7C0), trpA (TS85_06925, A0A7U4J7I6)
  (1S,2R)-1-C-(indol-3-yl)glycerol 3-phosphate + L-serine = D-glyceraldehyde 3-phosphate + L-tryptophan + H2O [RHEA:10532]

Pathway: L-tryptophan biosynthesis (amino-acid biosynthesis) in Sphingomonas hengshuiensis.
